Pyrimidine biosynthesis in Effusibacillus dendaii skT53

Genome GCF_015097055.1 (Bacilli); 9 of 10 orthologous groups present.

- PyrB, Asparta (COG0540; Hte carbamoyltransferase, catalytic subunit): skT53_RS05135 (WP_200760085.1, 321 aa)
- AllB, Dihydroorotase (COG0044; EC 3.5.2.3): skT53_RS05130 (WP_200760084.1, 432 aa)
  (S)-dihydroorotate + H2O = N-carbamoyl-L-aspartate + H(+)
- PyrD, Dihydroorotate dehydrogenase (COG0167; EC 1.3.5.2): skT53_RS05110 (WP_200760080.1, 314 aa)
  (S)-dihydroorotate + a quinone = orotate + a quinol
- PyrE, Orotate phosphoribosyltransferase (COG0461; EC 2.4.2.10): skT53_RS05100 (WP_318978595.1, 210 aa)
  orotidine 5'-phosphate + diphosphate = orotate + 5-phospho-alpha-D-ribose 1-diphosphate
- PyrF, Orotidine-5'-phosphate decarboxylase (COG0284; EC 4.1.1.23): skT53_RS05105 (WP_200760883.1, 238 aa)
  orotidine 5'-phosphate + H(+) = UMP + CO2
- Adk, Adenylate kinase (COG0563; EC 2.7.4.3): skT53_RS11845 (WP_200757169.1, 216 aa)
  AMP + ATP = 2 ADP
- PyrH, Uridylate kinase (COG0528; EC 2.7.4.22): skT53_RS01380 (WP_200759435.1, 242 aa)
  UMP + ATP = UDP + ADP
- Ndk, Nucleoside diphosphate kinase (COG0105; EC 2.7.4.6): skT53_RS01870 (WP_200759519.1, 146 aa)
  (1) a ribonucleoside 5'-diphosphate + ATP = a ribonucleoside 5'-triphosphate + ADP. (2) a 2'-deoxyribonucleoside 5'-diphosphate + ATP = a 2'-deoxyribonucleoside 5'-triphosphate + ADP
- PyrG, CTP synthase (UTP-ammonia lyase) (COG0504; EC 6.3.4.2): skT53_RS13520 (WP_200757867.1, 531 aa)
  UTP + L-glutamine + ATP + H2O = CTP + L-glutamate + ADP + phosphate + 2 H(+)
Not found in this genome: PyrC (COG0418)
